Organism: Manihot esculenta
Source: MapMan bin assignment (MapMan store resource 540)

Nucleoporin (1):
- manes.01g002100

Nucleoporin (1):
LOC110615145

Nucleoporin (1):
LOC110630166

Nucleoporin (1):
- LOC110629360 (nuclear pore complex protein NUP54)

Nucleoporin (2):
- LOC110612841 (nuclear pore complex protein NUP35)
- LOC110625789 (nuclear pore complex protein NUP35)

MapMan bin: Protein translocation > nucleus > nuclear pore complex (NPC) > central subcomplex
Identifier: 23.5.1.6
Parent bin: Protein translocation > nucleus > nuclear pore complex (NPC)
Child terms with annotated genes: Protein translocation > nucleus > nuclear pore complex (NPC) > central subcomplex > nucleoporin (NUP98) (1); Protein translocation > nucleus > nuclear pore complex (NPC) > central subcomplex > nucleoporin (NUP62) (1); Protein translocation > nucleus > nuclear pore complex (NPC) > central subcomplex > nucleoporin (NUP58) (1); Protein translocation > nucleus > nuclear pore complex (NPC) > central subcomplex > nucleoporin (NUP54) (1); Protein translocation > nucleus > nuclear pore complex (NPC) > central subcomplex > nucleoporin (NUP35) (2)
